A KEGG organism pathway
Organism: Bdellovibrio bacteriovorus Tiberius (Prokaryotes > Bacteria > Bdellovibrionota > Bdellovibrio)
Genes are placed on KEGG's reference pathway by orthology. The organism may not use every step.

Reaction sequence 1
1) L-Serine => O-Acetyl-L-serine. L-Serine + Acetyl-CoA <=> O-Acetyl-L-serine + CoA (R00586, EC 2.3.1.30). Catalysed by serine O-acetyltransferase: cysE (Bdt_3043).
2) O-Acetyl-L-serine + Hydrogen sulfide => L-Cysteine. O-Acetyl-L-serine + Hydrogen sulfide <=> L-Cysteine + Acetate (R00897, EC 2.5.1.47). Catalysed by cysteine synthase: Bdt_1695, cysM (Bdt_1720).

Further reactions
- Thiosulfate => Tetrathionate. 2 Thiosulfate + Decylubiquinone <=> Tetrathionate + Decylubiquinol (R07177, EC 1.8.5.2). Catalysed by thiosulfate dehydrogenase (quinone) large subunit: Bdt_0566.
- Thiosulfate => Sulfite. Thiosulfate + Cyanide ion <=> Sulfite + Thiocyanate (R01931, EC 2.8.1.1). Catalysed by thiosulfate/3-mercaptopyruvate sulfurtransferase: sseA (Bdt_2290).

Name of this pathway: Sulfur metabolism - Bdellovibrio bacteriovorus Tiberius
KEGG pathway bbat00920
Class: Metabolism > Energy metabolism

Modules complete in this genome
- Cysteine biosynthesis, serine => cysteine (M00021)
